Pathway: Ascorbate and aldarate metabolism - Candidatus Methylospira mobilis
KEGG pathway mmob00053
Organism: Candidatus Methylospira mobilis (Prokaryotes > Bacteria > other Gammaproteobacteria > Methylospira)
Genes are placed on KEGG's reference pathway by orthology. The organism may not use every step.
Class: Metabolism > Carbohydrate metabolism

[UDP-GlcA/GalA biosynthesis, UDP-Glc => UDP-GlcA => UDP-GalA (module M00999, complete in this genome)]
Step 1: UDP-glucose => UDP-glucuronate. UDP-glucose + H2O + 2 NAD+ <=> UDP-glucuronate + 2 NADH + 2 H+ (R00286, EC 1.1.1.22). Catalysed by UDPglucose 6-dehydrogenase: F6R98_08040.
Step 2: UDP-glucuronate <=> UDP-D-galacturonate (R01385, EC 5.1.3.6). Catalysed by UDP-glucuronate 4-epimerase: F6R98_05060.

[Modules complete in this genome]
  UDP-GlcA/GalA biosynthesis, UDP-Glc => UDP-GlcA => UDP-GalA (M00999)
